Minicystis-rosea (paromita98/RECONSTRUCTION-OF-GENOME-SCALE-METABOLIC-MODEL): (S)-lactate fermentation to propanoate, acetate and hydrogen
Organism: Minicystis rosea
16 reactions and 11 genes.

- Phosphate + Acetyl-CoA <-> CoA + Acetylphosphate in the cytosol. acetyl-CoA:phosphate acetyltransferase (EC 2.3.1.8), no gene assigned. KEGG R00230; MetaNetX MNXR103319.
- ATP + Acetate <-> ADP + Acetylphosphate in the cytosol. ATP:acetate phosphotransferase (EC 2.7.2.15, 2.7.2.1), no gene assigned. KEGG R00315; MetaNetX MNXR95269.
- NAD + L-Malate <-> H+ + NADH + Oxaloacetate in the cytosol. (S)-malate:NAD+ oxidoreductase (EC 1.1.1.37), encoded by NZ_CP016211_1_13139502_13138576. KEGG R00342; MetaNetX MNXR101439.
- NAD + L-Lactate <-> Pyruvate + H+ + NADH in the cytosol. (S)-Lactate:NAD+ oxidoreductase (EC 1.1.1.27), encoded by NZ_CP016211_1_13654275_13653424. KEGG R00703; MetaNetX MNXR101040.
- Pyruvate + ATP + H2CO3 -> H+ + ADP + Phosphate + Oxaloacetate in the cytosol. Pyruvate:carbon-dioxide ligase (ADP-forming) (EC 6.4.1.1), no gene assigned. KEGG R00344; MetaNetX MNXR102391.
- L-methylmalonyl-CoA <-> Succinyl-CoA in the cytosol. (R)-Methylmalonyl-CoA CoA-carbonylmutase (EC 5.4.99.2), encoded by NZ_CP016211_1_1650871_1652901. KEGG R00833; MetaNetX MNXR101661.
- L-Malate <-> H2O + Fumarate in the cytosol. (S)-malate hydro-lyase (fumarate-forming) (EC 4.2.1.2), encoded by NZ_CP016211_1_11113102_11111726 or NZ_CP016211_1_14365891_14364290 or NZ_CP016211_1_1559109_1557739. KEGG R01082; MetaNetX MNXR99705.
- Fumarate + Menaquinol 8 -> Succinate + Menaquinone 8 in the cytosol. fumarate reductase (EC 1.3.5.1), encoded by NZ_CP016211_1_10595290_10594667 or NZ_CP016211_1_7375714_7374044.
- Succinate + Ubiquinone-8 -> Fumarate + Ubiquinol-8 in the cytosol. fumarate reductase complex (i.e. FRD, involved in anaerobic respiration, repressed in aerobic respiration) (EC 1.3.5.1), encoded by NZ_CP016211_1_10595290_10594667 or NZ_CP016211_1_7375714_7374044.
- Fumarate + 2-Demethylmenaquinol 8 -> Succinate + 2-Demethylmenaquinone 8 in the cytosol. fumarate reductase (EC 1.3.5.1), encoded by NZ_CP016211_1_10595290_10594667 or NZ_CP016211_1_7375714_7374044.
- Succinate + Ubiquinone-6 -> Fumarate + Ubiquinol-6 in the cytosol. Succinic dehydrogenase (EC 1.3.5.1), encoded by NZ_CP016211_1_10595290_10594667 or NZ_CP016211_1_7375714_7374044.
- Fumarate [cytosol] + mql7 [extracellular space] <-> Succinate [cytosol] + Menaquinone 7 [extracellular space]. succinate dehydrogenase (menaquinol 7:0 proton) (EC 1.3.5.1), encoded by NZ_CP016211_1_10595290_10594667 or NZ_CP016211_1_7375714_7374044.
- Fumarate [cytosol] + methymenaquinol 7 [extracellular space] -> Succinate [cytosol] + methylmenaquinone 7 [extracellular space]. succinate dehydrogenase (methylmenaquinol 7: 0proton) (EC 1.3.5.1), encoded by NZ_CP016211_1_10595290_10594667 or NZ_CP016211_1_7375714_7374044.
- L-methylmalonyl-CoA <-> D-methylmalonyl-CoA in the cytosol. Methylmalonyl-CoA epimerase (EC 5.1.99.1), no gene assigned. KEGG R02765; MetaNetX MNXR101657.
- NAD + 3-Mercaptolactate <-> H+ + NADH + Mercaptopyruvate in the cytosol. 3-Mercaptolactate:NAD+ oxidoreductase (EC 1.1.1.27), encoded by NZ_CP016211_1_13654275_13653424. KEGG R03104; MetaNetX MNXR107949.
- H+ + L-methylmalonyl-CoA -> CO2 + Propionyl-CoA in the cytosol. methylmalonyl-CoA carboxy-lyase (EC 4.1.1.9), encoded by NZ_CP016211_1_14590017_14588503 or NZ_CP016211_1_15134887_15133580 or NZ_CP016211_1_9509500_9507977.

Genes: NZ_CP016211_1_13139502_13138576, NZ_CP016211_1_13654275_13653424, NZ_CP016211_1_1650871_1652901, NZ_CP016211_1_11113102_11111726, NZ_CP016211_1_14365891_14364290, NZ_CP016211_1_1559109_1557739, NZ_CP016211_1_10595290_10594667, NZ_CP016211_1_7375714_7374044, NZ_CP016211_1_14590017_14588503, NZ_CP016211_1_15134887_15133580, NZ_CP016211_1_9509500_9507977